One subsystem of ecModel_batch_improved (Yeast-Species-GEMs, ec_Kluyveromyces_lactis_GEM), a genome-scale metabolic model of Kluyveromyces lactis: 167 reactions and 16 genes.

1. acetyl-CoA C-acyltransferase (palmitoyl-CoA), EC 2.3.1.16
   3-oxooctadecanoyl-CoA + coenzyme A -> acetyl-CoA + palmitoyl-CoA  (peroxisome)
   Genes: Q6CKG4_KLULA

2. fatty-acid--CoA ligase (hexadecanoate) (reversible), EC 6.2.1.3
   AMP + diphosphate + palmitoyl-CoA -> ATP + coenzyme A + palmitate  (peroxisome)
   Genes: Q6CVJ4_KLULA

3. fatty-acid--CoA ligase (hexadecanoate), EC 6.2.1.3
   ATP + coenzyme A + palmitate -> AMP + diphosphate + palmitoyl-CoA  (peroxisome)
   Genes: Q6CVJ4_KLULA

4. acyl-CoA oxidase (hexadecanoyl-CoA) (No1)
   oxygen [peroxisome] + palmitoyl-CoA [peroxisome] + 3.2337e-05 prot_Q6CKK7 [cytoplasm] -> hexadec-2-enoyl-CoA [peroxisome] + hydrogen peroxide [peroxisome]
   Genes: ACOX_KLULA

5. acetyl-CoA C-acyltransferase (tetracosanoyl-CoA), EC 2.3.1.16
   3-oxohexacosanoyl-CoA + coenzyme A -> acetyl-CoA + tetracosanoyl-CoA  (peroxisome)
   Genes: Q6CKG4_KLULA

6. acyl-CoA oxidase (tetracosanoyl-CoA) (No1)
   oxygen [peroxisome] + tetracosanoyl-CoA [peroxisome] + 3.2337e-05 prot_Q6CKK7 [cytoplasm] -> hydrogen peroxide [peroxisome] + trans-tetracos-2-enoyl-CoA [peroxisome]
   Genes: ACOX_KLULA

7. acetyl-CoA C-acyltransferase (myristoyl-CoA), EC 2.3.1.16
   3-oxopalmitoyl-CoA + coenzyme A -> acetyl-CoA + myristoyl-CoA  (peroxisome)
   Genes: Q6CKG4_KLULA

8. fatty-acid--CoA ligase (tetradecanoate) (reversible), EC 6.2.1.3
   AMP + diphosphate + myristoyl-CoA -> ATP + coenzyme A + myristate  (peroxisome)
   Genes: Q6CVJ4_KLULA

9. fatty-acid--CoA ligase (tetradecanoate), EC 6.2.1.3
   ATP + coenzyme A + myristate -> AMP + diphosphate + myristoyl-CoA  (peroxisome)
   Genes: Q6CVJ4_KLULA

10. acyl-CoA oxidase (tetradecanoyl-CoA) (No1)
   myristoyl-CoA [peroxisome] + oxygen [peroxisome] + 3.2337e-05 prot_Q6CKK7 [cytoplasm] -> hydrogen peroxide [peroxisome] + trans-tetradec-2-enoyl-CoA [peroxisome]
   Genes: ACOX_KLULA

11. acetyl-CoA C-acyltransferase (lauroyl-CoA), EC 2.3.1.16
   3-oxotetradecanoyl-CoA + coenzyme A -> acetyl-CoA + lauroyl-CoA  (peroxisome)
   Genes: Q6CKG4_KLULA

12. fatty-acid--CoA ligase (dodecanoate) (reversible), EC 6.2.1.3
   AMP + diphosphate + lauroyl-CoA -> ATP + coenzyme A + laurate  (peroxisome)
   Genes: Q6CVJ4_KLULA

13. fatty-acid--CoA ligase (dodecanoate), EC 6.2.1.3
   ATP + coenzyme A + laurate -> AMP + diphosphate + lauroyl-CoA  (peroxisome)
   Genes: Q6CVJ4_KLULA

14. acyl-CoA oxidase (dodecanoyl-CoA) (No1)
   lauroyl-CoA [peroxisome] + oxygen [peroxisome] + 3.2337e-05 prot_Q6CKK7 [cytoplasm] -> hydrogen peroxide [peroxisome] + trans-dodec-2-enoyl-CoA [peroxisome]
   Genes: ACOX_KLULA

15. acetyl-CoA C-acyltransferase (octanoyl-CoA), EC 2.3.1.16
   3-oxodecanoyl-CoA + coenzyme A -> acetyl-CoA + octanoyl-CoA  (peroxisome)
   Genes: Q6CKG4_KLULA

16. fatty-acid--CoA ligase (octanoate) (reversible), EC 6.2.1.3
   AMP + diphosphate + octanoyl-CoA -> ATP + coenzyme A + octanoate  (peroxisome)
   Genes: Q6CVJ4_KLULA

17. fatty-acid--CoA ligase (octanoate), EC 6.2.1.3
   ATP + coenzyme A + octanoate -> AMP + diphosphate + octanoyl-CoA  (peroxisome)
   Genes: Q6CVJ4_KLULA

18. acyl-CoA oxidase (octanoyl-CoA) (No1)
   octanoyl-CoA [peroxisome] + oxygen [peroxisome] + 8.0051e-05 prot_Q6CKK7 [cytoplasm] -> hydrogen peroxide [peroxisome] + trans-oct-2-enoyl-CoA [peroxisome]
   Genes: ACOX_KLULA

19. acetyl-CoA C-acyltransferase (decanoyl-CoA), EC 2.3.1.16
   3-oxolauroyl-CoA + coenzyme A -> acetyl-CoA + decanoyl-CoA  (peroxisome)
   Genes: Q6CKG4_KLULA

20. fatty-acid--CoA ligase (decanoate) (reversible), EC 6.2.1.3
   AMP + decanoyl-CoA + diphosphate -> ATP + coenzyme A + decanoate  (peroxisome)
   Genes: Q6CVJ4_KLULA

21. fatty-acid--CoA ligase (decanoate), EC 6.2.1.3
   ATP + coenzyme A + decanoate -> AMP + decanoyl-CoA + diphosphate  (peroxisome)
   Genes: Q6CVJ4_KLULA

22. acyl-CoA oxidase (decanoyl-CoA) (No1)
   decanoyl-CoA [peroxisome] + oxygen [peroxisome] + 0.00018155 prot_Q6CKK7 [cytoplasm] -> hydrogen peroxide [peroxisome] + trans-dec-2-enoyl-CoA [peroxisome]
   Genes: ACOX_KLULA

23. aldehyde dehydrogenase (acetylaldehyde, NAD), EC 1.2.1.5
   acetaldehyde + H2O + NAD -> acetate + 2 H+ + NADH  (mitochondrion)
   Genes: Q6CU43_KLULA or Q6CM47_KLULA or Q6CLU0_KLULA

24. aldehyde dehydrogenase (acetylaldehyde, NADP), EC 1.2.1.5
   acetaldehyde + H2O + NADP(+) -> acetate + 2 H+ + NADPH  (mitochondrion)
   Genes: Q6CU43_KLULA or Q6CM47_KLULA or Q6CLU0_KLULA

25. aldehyde dehydrogenase (indole-3-acetaldehyde, NAD), EC 1.2.1.5
   H2O + indol-3-ylacetaldehyde + NAD -> 2 H+ + indole-3-acetate + NADH  (mitochondrion)
   Genes: Q6CU43_KLULA or Q6CM47_KLULA or Q6CLU0_KLULA

26. aldehyde dehydrogenase (indole-3-acetaldehyde, NADP), EC 1.2.1.5
   H2O + indol-3-ylacetaldehyde + NADP(+) -> 2 H+ + indole-3-acetate + NADPH  (mitochondrion)
   Genes: Q6CU43_KLULA or Q6CM47_KLULA or Q6CLU0_KLULA

27. Aminobutyraldehyde dehydrogenase, EC 1.2.1.5
   4-aminobutanal + H2O + NAD -> gamma-aminobutyrate + 2 H+ + NADH  (mitochondrion)
   Genes: Q6CU43_KLULA or Q6CM47_KLULA or Q6CLU0_KLULA

28. N-formyltyrosine oxidase, EC 1.14.14.-
   H+ + 2 N-formyl-L-tyrosine + NADPH -> N,N'-diformyldityrosine + NADP(+)  (cytoplasm)
   Genes: Q6CU91_KLULA and Q6CU90_KLULA

29. aldehyde dehydrogenase (acetaldehyde, NADP), EC 1.2.1.4
   acetaldehyde + H2O + NADP(+) -> acetate + 2 H+ + NADPH  (cytoplasm)
   Genes: Q6CU43_KLULA or Q6CM47_KLULA or Q6CLU0_KLULA

30. aldehyde dehydrogenase (indole-3-acetaldehyde, NADP), EC 1.2.1.4
   H2O + indol-3-ylacetaldehyde + NADP(+) -> 2 H+ + indole-3-acetate + NADPH  (cytoplasm)
   Genes: Q6CU43_KLULA or Q6CM47_KLULA or Q6CLU0_KLULA

31. phytoceramidase, EC 1.14.14.-
   cerotic acid + phytosphingosine -> ceramide-2 (C26)  (endoplasmic reticulum)
   Genes: Q6CU91_KLULA

32. acetyl-CoA C-acyltransferase (acetyl-CoA), EC 2.3.1.16
   coenzyme A + acetoacetyl-CoA -> 2 acetyl-CoA  (peroxisome)
   Genes: Q6CKG4_KLULA

33. acetyl-CoA C-acyltransferase (butanoyl-CoA), EC 2.3.1.16
   coenzyme A + 3-oxohexanoyl-CoA -> acetyl-CoA + butanoyl-CoA  (peroxisome)
   Genes: Q6CKG4_KLULA

34. acyl-CoA oxidase (butanoyl-CoA) (No1)
   oxygen [peroxisome] + butanoyl-CoA [peroxisome] + 3.2337e-05 prot_Q6CKK7 [cytoplasm] -> hydrogen peroxide [peroxisome] + but-2-enoyl-CoA [peroxisome]
   Genes: ACOX_KLULA

35. acetyl-CoA C-acyltransferase (hexanoyl-CoA), EC 2.3.1.16
   coenzyme A + 3-oxooctanoyl-CoA -> acetyl-CoA + hexanoyl-CoA  (peroxisome)
   Genes: Q6CKG4_KLULA

36. acyl-CoA oxidase (hexanoyl-CoA) (No1)
   oxygen [peroxisome] + hexanoyl-CoA [peroxisome] + 3.2337e-05 prot_Q6CKK7 [cytoplasm] -> hydrogen peroxide [peroxisome] + trans-hex-2-enoyl-CoA [peroxisome]
   Genes: ACOX_KLULA

37. acetyl-CoA C-acyltransferase (stearoyl-CoA), EC 2.3.1.16
   coenzyme A + 3-oxoicosanoyl-CoA -> acetyl-CoA + stearoyl-CoA  (peroxisome)
   Genes: Q6CKG4_KLULA

38. fatty-acid--CoA ligase (octadecanoate), peroxisome (reversible), EC 6.2.1.3
   AMP + diphosphate + stearoyl-CoA -> ATP + coenzyme A + stearate  (peroxisome)
   Genes: Q6CVJ4_KLULA

39. fatty-acid--CoA ligase (octadecanoate), peroxisome, EC 6.2.1.3
   ATP + coenzyme A + stearate -> AMP + diphosphate + stearoyl-CoA  (peroxisome)
   Genes: Q6CVJ4_KLULA

40. acyl-CoA oxidase (octadecanoyl-CoA) (No1)
   oxygen [peroxisome] + stearoyl-CoA [peroxisome] + 3.2337e-05 prot_Q6CKK7 [cytoplasm] -> hydrogen peroxide [peroxisome] + trans-octadec-2-enoyl-CoA [peroxisome]
   Genes: ACOX_KLULA

41. acetyl-CoA C-acyltransferase (icosanoyl-CoA), EC 2.3.1.16
   coenzyme A + 3-oxodocosanoyl-CoA -> acetyl-CoA + icosanoyl-CoA  (peroxisome)
   Genes: Q6CKG4_KLULA

42. acyl-CoA oxidase (icosanoyl-CoA) (No1)
   oxygen [peroxisome] + icosanoyl-CoA [peroxisome] + 3.2337e-05 prot_Q6CKK7 [cytoplasm] -> hydrogen peroxide [peroxisome] + trans-icos-2-enoyl-CoA [peroxisome]
   Genes: ACOX_KLULA

43. acetyl-CoA C-acyltransferase (docosanoyl-CoA), EC 2.3.1.16
   coenzyme A + 3-oxotetracosanoyl-CoA -> acetyl-CoA + docosanoyl-CoA  (peroxisome)
   Genes: Q6CKG4_KLULA

44. acyl-CoA oxidase (docosanoyl-CoA) (No1)
   oxygen [peroxisome] + docosanoyl-CoA [peroxisome] + 3.2337e-05 prot_Q6CKK7 [cytoplasm] -> hydrogen peroxide [peroxisome] + trans-docos-2-enoyl-CoA [peroxisome]
   Genes: ACOX_KLULA

45. acetyl-CoA C-acyltransferase (cis-tetradec-7-enoyl-CoA), EC 2.3.1.16
   coenzyme A + 3-oxo-cis-hexadec-9-enoyl-CoA -> acetyl-CoA + cis-tetradec-7-enoyl-CoA  (peroxisome)
   Genes: Q6CKG4_KLULA

46. acyl-CoA oxidase (cis-tetradec-7-enoyl-CoA) (No1)
   oxygen [peroxisome] + cis-tetradec-7-enoyl-CoA [peroxisome] + 3.2337e-05 prot_Q6CKK7 [cytoplasm] -> hydrogen peroxide [peroxisome] + trans-2,cis-7-tetradecadienoyl-CoA [peroxisome]
   Genes: ACOX_KLULA

47. acetyl-CoA C-acyltransferase (cis-dodec-5-enoyl-CoA), EC 2.3.1.16
   coenzyme A + 3-oxo-cis-tetradec-7-enoyl-CoA -> acetyl-CoA + cis-dodec-5-enoyl-CoA  (peroxisome)
   Genes: Q6CKG4_KLULA

48. acyl-CoA oxidase (cis-dodec-5-enoyl-CoA) (No1)
   oxygen [peroxisome] + cis-dodec-5-enoyl-CoA [peroxisome] + 3.2337e-05 prot_Q6CKK7 [cytoplasm] -> hydrogen peroxide [peroxisome] + trans-2,cis-5-dodecadienoyl-CoA [peroxisome]
   Genes: ACOX_KLULA

49. delta3,delta2-enoyl-CoA isomerase (trans-2,cis-5-dodecadienoyl-CoA), EC 5.3.3.8
   trans-2,cis-5-dodecadienoyl-CoA -> trans-3,cis-5-dodecadienoyl-CoA  (peroxisome)
   Genes: Q6CUI1_KLULA

50. acetyl-CoA C-acyltransferase (cis-dec-3-enoyl-CoA), EC 2.3.1.16
   coenzyme A + 3-oxo-cis-dodec-5-enoyl-CoA -> acetyl-CoA + cis-dec-3-enoyl-CoA  (peroxisome)
   Genes: Q6CKG4_KLULA

51. delta3,delta2-enoyl-CoA isomerase (cis-dec-3-enoyl-CoA), EC 5.3.3.8
   cis-dec-3-enoyl-CoA -> trans-dec-2-enoyl-CoA  (peroxisome)
   Genes: Q6CUI1_KLULA

52. acetyl-CoA C-acyltransferase (cis-hexadec-7-enoyl-CoA), EC 2.3.1.16
   coenzyme A + 3-oxo-cis-octadec-9-enoyl-CoA -> acetyl-CoA + cis-hexadec-7-enoyl-CoA  (peroxisome)
   Genes: Q6CKG4_KLULA

53. acyl-CoA oxidase (cis-hexadec-7-enoyl-CoA) (No1)
   oxygen [peroxisome] + cis-hexadec-7-enoyl-CoA [peroxisome] + 3.2337e-05 prot_Q6CKK7 [cytoplasm] -> hydrogen peroxide [peroxisome] + trans-2,cis-7-hexadecadienoyl-CoA [peroxisome]
   Genes: ACOX_KLULA

54. acetyl-CoA C-acyltransferase (cis-tetradec-5-enoyl-CoA), EC 2.3.1.16
   coenzyme A + 3-oxo-cis-hexadec-7-enoyl-CoA -> acetyl-CoA + cis-tetradec-5-enoyl-CoA  (peroxisome)
   Genes: Q6CKG4_KLULA

55. acyl-CoA oxidase (cis-tetradec-5-enoyl-CoA) (No1)
   oxygen [peroxisome] + cis-tetradec-5-enoyl-CoA [peroxisome] + 3.2337e-05 prot_Q6CKK7 [cytoplasm] -> hydrogen peroxide [peroxisome] + trans-2,cis-5-tetradecadienoyl-CoA [peroxisome]
   Genes: ACOX_KLULA

56. delta3,delta2-enoyl-CoA isomerase (trans-2,cis-5-tetradecadienoyl-CoA), EC 5.3.3.8
   trans-2,cis-5-tetradecadienoyl-CoA -> trans-3,cis-5-tetradecadienoyl-CoA  (peroxisome)
   Genes: Q6CUI1_KLULA

57. acetyl-CoA C-acyltransferase (cis-dodec-3-enoyl-CoA), EC 2.3.1.16
   coenzyme A + 3-oxo-cis-tetradec-5-enoyl-CoA -> acetyl-CoA + cis-dodec-3-enoyl-CoA  (peroxisome)
   Genes: Q6CKG4_KLULA

58. delta3,delta2-enoyl-CoA isomerase (cis-dodec-3-enoyl-CoA), EC 5.3.3.8
   cis-dodec-3-enoyl-CoA -> trans-dodec-2-enoyl-CoA  (peroxisome)
   Genes: Q6CUI1_KLULA

59. delta3,delta2-enoyl-CoA isomerase (trans-dodec-3-enoyl-CoA), EC 5.3.3.8
   trans-dodec-3-enoyl-CoA -> trans-dodec-2-enoyl-CoA  (peroxisome)
   Genes: Q6CUI1_KLULA

60. delta3,delta2-enoyl-CoA isomerase (trans-tetradec-3-enoyl-CoA), EC 5.3.3.8
   trans-tetradec-3-enoyl-CoA -> trans-tetradec-2-enoyl-CoA  (peroxisome)
   Genes: Q6CUI1_KLULA

61. acyl-CoA oxidase (hexacosanoyl-CoA) (No1)
   hexacosanoyl-CoA [peroxisome] + oxygen [peroxisome] + 3.2337e-05 prot_Q6CKK7 [cytoplasm] -> hydrogen peroxide [peroxisome] + trans-hexacos-2-enoyl-CoA [peroxisome]
   Genes: ACOX_KLULA

62. mitochondrial alcohol dehydrogenase (arm)
   acetaldehyde + H+ + NADH -> pmet_r_0165  (mitochondrion)
   Genes: ADH2_KLULA or Q6CSM4_KLULA or ADH3 or ADH3 or ADH4

63. mitochondrial alcohol dehydrogenase (No1)
   9.8155e-07 prot_P49383 [cytoplasm] + pmet_r_0165 [mitochondrion] -> ethanol [mitochondrion] + NAD [mitochondrion]
   Genes: ADH2_KLULA

64. mitochondrial alcohol dehydrogenase (No2)
   pmet_r_0165 [mitochondrion] + 9.8155e-07 prot_Q6CSM4 [cytoplasm] -> ethanol [mitochondrion] + NAD [mitochondrion]
   Genes: Q6CSM4_KLULA

65. mitochondrial alcohol dehydrogenase (No3)
   9.8155e-07 prot_P49384 [cytoplasm] + pmet_r_0165 [mitochondrion] -> ethanol [mitochondrion] + NAD [mitochondrion]
   Genes: ADH3

66. mitochondrial alcohol dehydrogenase (No4)
   9.8155e-07 prot_P49385 [cytoplasm] + pmet_r_0165 [mitochondrion] -> ethanol [mitochondrion] + NAD [mitochondrion]
   Genes: ADH3

67. aldehyde dehydrogenase (2-methylbutanol, NAD) (arm)
   2-methylbutanal + H+ + NADH -> pmet_r_0166  (cytoplasm)
   Genes: ADH2_KLULA or Q6CR27_KLULA or ADH3 or ADH3 or ADH4

68. aldehyde dehydrogenase (2-methylbutanol, NAD) (No1)
   1.6876e-07 prot_P49383 + pmet_r_0166 -> 2-methylbutanol + NAD  (cytoplasm)
   Genes: ADH2_KLULA

69. aldehyde dehydrogenase (2-methylbutanol, NAD) (No2)
   pmet_r_0166 + 8.0515e-06 prot_Q6CR27 -> 2-methylbutanol + NAD  (cytoplasm)
   Genes: Q6CR27_KLULA

70. aldehyde dehydrogenase (2-methylbutanol, NAD) (No3)
   1.6876e-07 prot_P49384 + pmet_r_0166 -> 2-methylbutanol + NAD  (cytoplasm)
   Genes: ADH3

71. aldehyde dehydrogenase (2-methylbutanol, NAD) (No4)
   1.6876e-07 prot_P49385 + pmet_r_0166 -> 2-methylbutanol + NAD  (cytoplasm)
   Genes: ADH3

72. aldehyde dehydrogenase (2-methylbutanol, NAD) (arm)
   2-methylbutanal + H+ + NADH -> pmet_r_0167  (mitochondrion)
   Genes: ADH2_KLULA or Q6CSM4_KLULA or ADH3 or ADH3 or ADH4

73. aldehyde dehydrogenase (2-methylbutanol, NAD) (No1)
   1.6876e-07 prot_P49383 [cytoplasm] + pmet_r_0167 [mitochondrion] -> 2-methylbutanol [mitochondrion] + NAD [mitochondrion]
   Genes: ADH2_KLULA

74. aldehyde dehydrogenase (2-methylbutanol, NAD) (No2)
   1.6876e-07 prot_Q6CSM4 [cytoplasm] + pmet_r_0167 [mitochondrion] -> 2-methylbutanol [mitochondrion] + NAD [mitochondrion]
   Genes: Q6CSM4_KLULA

75. aldehyde dehydrogenase (2-methylbutanol, NAD) (No3)
   1.6876e-07 prot_P49384 [cytoplasm] + pmet_r_0167 [mitochondrion] -> 2-methylbutanol [mitochondrion] + NAD [mitochondrion]
   Genes: ADH3

76. aldehyde dehydrogenase (2-methylbutanol, NAD) (No4)
   1.6876e-07 prot_P49385 [cytoplasm] + pmet_r_0167 [mitochondrion] -> 2-methylbutanol [mitochondrion] + NAD [mitochondrion]
   Genes: ADH3

77. aldehyde dehydrogenase (2-phenylethanol, NAD) (arm)
   H+ + NADH + phenylacetaldehyde -> pmet_r_0169  (cytoplasm)
   Genes: ADH2_KLULA or Q6CR27_KLULA or ADH3 or ADH3 or ADH4

78. aldehyde dehydrogenase (2-phenylethanol, NAD) (No1)
   1.6876e-07 prot_P49383 + pmet_r_0169 -> 2-phenylethanol + NAD  (cytoplasm)
   Genes: ADH2_KLULA

79. aldehyde dehydrogenase (2-phenylethanol, NAD) (No2)
   8.0515e-06 prot_Q6CR27 + pmet_r_0169 -> 2-phenylethanol + NAD  (cytoplasm)
   Genes: Q6CR27_KLULA

80. aldehyde dehydrogenase (2-phenylethanol, NAD) (No3)
   1.6876e-07 prot_P49384 + pmet_r_0169 -> 2-phenylethanol + NAD  (cytoplasm)
   Genes: ADH3

81. aldehyde dehydrogenase (2-phenylethanol, NAD) (No4)
   1.6876e-07 prot_P49385 + pmet_r_0169 -> 2-phenylethanol + NAD  (cytoplasm)
   Genes: ADH3

82. aldehyde dehydrogenase (2-phenylethanol, NAD) (arm)
   H+ + NADH + phenylacetaldehyde -> pmet_r_0170  (mitochondrion)
   Genes: ADH2_KLULA or Q6CSM4_KLULA or ADH3 or ADH3 or ADH4

83. aldehyde dehydrogenase (2-phenylethanol, NAD) (No1)
   1.6876e-07 prot_P49383 [cytoplasm] + pmet_r_0170 [mitochondrion] -> 2-phenylethanol [mitochondrion] + NAD [mitochondrion]
   Genes: ADH2_KLULA

84. aldehyde dehydrogenase (2-phenylethanol, NAD) (No2)
   1.6876e-07 prot_Q6CSM4 [cytoplasm] + pmet_r_0170 [mitochondrion] -> 2-phenylethanol [mitochondrion] + NAD [mitochondrion]
   Genes: Q6CSM4_KLULA

85. aldehyde dehydrogenase (2-phenylethanol, NAD) (No3)
   1.6876e-07 prot_P49384 [cytoplasm] + pmet_r_0170 [mitochondrion] -> 2-phenylethanol [mitochondrion] + NAD [mitochondrion]
   Genes: ADH3

86. aldehyde dehydrogenase (2-phenylethanol, NAD) (No4)
   1.6876e-07 prot_P49385 [cytoplasm] + pmet_r_0170 [mitochondrion] -> 2-phenylethanol [mitochondrion] + NAD [mitochondrion]
   Genes: ADH3

87. aldehyde dehydrogenase (isoamyl alcohol, NAD) (arm)
   3-methylbutanal + H+ + NADH -> pmet_r_0179  (cytoplasm)
   Genes: ADH2_KLULA or Q6CR27_KLULA or ADH3 or ADH3 or ADH4

88. aldehyde dehydrogenase (isoamyl alcohol, NAD) (No1)
   1.6876e-07 prot_P49383 + pmet_r_0179 -> isoamylol + NAD  (cytoplasm)
   Genes: ADH2_KLULA

89. aldehyde dehydrogenase (isoamyl alcohol, NAD) (No2)
   8.0515e-06 prot_Q6CR27 + pmet_r_0179 -> isoamylol + NAD  (cytoplasm)
   Genes: Q6CR27_KLULA

90. aldehyde dehydrogenase (isoamyl alcohol, NAD) (No3)
   1.6876e-07 prot_P49384 + pmet_r_0179 -> isoamylol + NAD  (cytoplasm)
   Genes: ADH3

91. aldehyde dehydrogenase (isoamyl alcohol, NAD) (No4)
   1.6876e-07 prot_P49385 + pmet_r_0179 -> isoamylol + NAD  (cytoplasm)
   Genes: ADH3

92. aldehyde dehydrogenase (isoamyl alcohol, NAD) (arm)
   3-methylbutanal + H+ + NADH -> pmet_r_0180  (mitochondrion)
   Genes: ADH2_KLULA or Q6CSM4_KLULA or ADH3 or ADH3 or ADH4

93. aldehyde dehydrogenase (isoamyl alcohol, NAD) (No1)
   1.6876e-07 prot_P49383 [cytoplasm] + pmet_r_0180 [mitochondrion] -> isoamylol [mitochondrion] + NAD [mitochondrion]
   Genes: ADH2_KLULA

94. aldehyde dehydrogenase (isoamyl alcohol, NAD) (No2)
   1.6876e-07 prot_Q6CSM4 [cytoplasm] + pmet_r_0180 [mitochondrion] -> isoamylol [mitochondrion] + NAD [mitochondrion]
   Genes: Q6CSM4_KLULA

95. aldehyde dehydrogenase (isoamyl alcohol, NAD) (No3)
   1.6876e-07 prot_P49384 [cytoplasm] + pmet_r_0180 [mitochondrion] -> isoamylol [mitochondrion] + NAD [mitochondrion]
   Genes: ADH3

96. aldehyde dehydrogenase (isoamyl alcohol, NAD) (No4)
   1.6876e-07 prot_P49385 [cytoplasm] + pmet_r_0180 [mitochondrion] -> isoamylol [mitochondrion] + NAD [mitochondrion]
   Genes: ADH3

97. aldehyde dehydrogenase (isobutyl alcohol, NAD) (arm)
   H+ + isobutyraldehyde + NADH -> pmet_r_0182  (cytoplasm)
   Genes: ADH2_KLULA or Q6CR27_KLULA or ADH3 or ADH3 or ADH4

98. aldehyde dehydrogenase (isobutyl alcohol, NAD) (No1)
   1.6876e-07 prot_P49383 + pmet_r_0182 -> isobutanol + NAD  (cytoplasm)
   Genes: ADH2_KLULA

99. aldehyde dehydrogenase (isobutyl alcohol, NAD) (No2)
   8.0515e-06 prot_Q6CR27 + pmet_r_0182 -> isobutanol + NAD  (cytoplasm)
   Genes: Q6CR27_KLULA

100. aldehyde dehydrogenase (isobutyl alcohol, NAD) (No3)
   1.6876e-07 prot_P49384 + pmet_r_0182 -> isobutanol + NAD  (cytoplasm)
   Genes: ADH3

101. aldehyde dehydrogenase (isobutyl alcohol, NAD) (No4)
   1.6876e-07 prot_P49385 + pmet_r_0182 -> isobutanol + NAD  (cytoplasm)
   Genes: ADH3

102. aldehyde dehydrogenase (isobutyl alcohol, NAD) (arm)
   H+ + isobutyraldehyde + NADH -> pmet_r_0183  (mitochondrion)
   Genes: ADH2_KLULA or Q6CSM4_KLULA or ADH3 or ADH3 or ADH4

103. aldehyde dehydrogenase (isobutyl alcohol, NAD) (No1)
   1.6876e-07 prot_P49383 [cytoplasm] + pmet_r_0183 [mitochondrion] -> isobutanol [mitochondrion] + NAD [mitochondrion]
   Genes: ADH2_KLULA

104. aldehyde dehydrogenase (isobutyl alcohol, NAD) (No2)
   1.6876e-07 prot_Q6CSM4 [cytoplasm] + pmet_r_0183 [mitochondrion] -> isobutanol [mitochondrion] + NAD [mitochondrion]
   Genes: Q6CSM4_KLULA

105. aldehyde dehydrogenase (isobutyl alcohol, NAD) (No3)
   1.6876e-07 prot_P49384 [cytoplasm] + pmet_r_0183 [mitochondrion] -> isobutanol [mitochondrion] + NAD [mitochondrion]
   Genes: ADH3

106. aldehyde dehydrogenase (isobutyl alcohol, NAD) (No4)
   1.6876e-07 prot_P49385 [cytoplasm] + pmet_r_0183 [mitochondrion] -> isobutanol [mitochondrion] + NAD [mitochondrion]
   Genes: ADH3

107. aldehyde dehydrogenase (tryptophol, NAD) (arm)
   H+ + indol-3-ylacetaldehyde + NADH -> pmet_r_0186  (cytoplasm)
   Genes: ADH2_KLULA or Q6CR27_KLULA or ADH3 or ADH3 or ADH4

108. aldehyde dehydrogenase (tryptophol, NAD) (No1)
   1.6876e-07 prot_P49383 + pmet_r_0186 -> NAD + tryptophol  (cytoplasm)
   Genes: ADH2_KLULA

109. aldehyde dehydrogenase (tryptophol, NAD) (No2)
   8.0515e-06 prot_Q6CR27 + pmet_r_0186 -> NAD + tryptophol  (cytoplasm)
   Genes: Q6CR27_KLULA

110. aldehyde dehydrogenase (tryptophol, NAD) (No3)
   1.6876e-07 prot_P49384 + pmet_r_0186 -> NAD + tryptophol  (cytoplasm)
   Genes: ADH3

111. aldehyde dehydrogenase (tryptophol, NAD) (No4)
   1.6876e-07 prot_P49385 + pmet_r_0186 -> NAD + tryptophol  (cytoplasm)
   Genes: ADH3

112. aldehyde dehydrogenase (tryptophol, NAD) (arm)
   H+ + indol-3-ylacetaldehyde + NADH -> pmet_r_0187  (mitochondrion)
   Genes: ADH2_KLULA or Q6CSM4_KLULA or ADH3 or ADH3 or ADH4

113. aldehyde dehydrogenase (tryptophol, NAD) (No1)
   1.6876e-07 prot_P49383 [cytoplasm] + pmet_r_0187 [mitochondrion] -> NAD [mitochondrion] + tryptophol [mitochondrion]
   Genes: ADH2_KLULA

114. aldehyde dehydrogenase (tryptophol, NAD) (No2)
   1.6876e-07 prot_Q6CSM4 [cytoplasm] + pmet_r_0187 [mitochondrion] -> NAD [mitochondrion] + tryptophol [mitochondrion]
   Genes: Q6CSM4_KLULA

115. aldehyde dehydrogenase (tryptophol, NAD) (No3)
   1.6876e-07 prot_P49384 [cytoplasm] + pmet_r_0187 [mitochondrion] -> NAD [mitochondrion] + tryptophol [mitochondrion]
   Genes: ADH3

116. aldehyde dehydrogenase (tryptophol, NAD) (No4)
   1.6876e-07 prot_P49385 [cytoplasm] + pmet_r_0187 [mitochondrion] -> NAD [mitochondrion] + tryptophol [mitochondrion]
   Genes: ADH3

117. formaldehyde dehydrogenase (No1)
   formaldehyde + glutathione + NAD + 3.1458e-06 prot_Q6CR27 -> H+ + NADH + S-formylglutathione  (cytoplasm)
   Genes: Q6CR27_KLULA

118. acetyl-CoA C-acetyltransferase, EC 2.3.1.9
   2 acetyl-CoA -> acetoacetyl-CoA + coenzyme A  (cytoplasm)
   Genes: Q6CR40_KLULA

119. acetyl-CoA C-acetyltransferase (reversible), EC 2.3.1.9
   acetoacetyl-CoA + coenzyme A -> 2 acetyl-CoA  (cytoplasm)
   Genes: Q6CR40_KLULA

120. acetyl-CoA C-acetyltransferase, EC 2.3.1.9
   2 acetyl-CoA -> acetoacetyl-CoA + coenzyme A  (mitochondrion)
   Genes: Q6CR40_KLULA

121. acetyl-CoA C-acetyltransferase (reversible), EC 2.3.1.9
   acetoacetyl-CoA + coenzyme A -> 2 acetyl-CoA  (mitochondrion)
   Genes: Q6CR40_KLULA

122. fatty-acid--CoA ligase (dodecanoate), ER membrane, EC 6.2.1.3
   coenzyme A + ATP + laurate -> lauroyl-CoA + AMP + diphosphate  (endoplasmic reticulum membrane)
   Genes: Q6CVD2_KLULA

123. fatty-acid--CoA ligase (dodecanoate), ER membrane (reversible), EC 6.2.1.3
   lauroyl-CoA + AMP + diphosphate -> coenzyme A + ATP + laurate  (endoplasmic reticulum membrane)
   Genes: Q6CVD2_KLULA

124. fatty-acid--CoA ligase (tetradecanoate), ER membrane, EC 6.2.1.3
   coenzyme A + ATP + myristate -> myristoyl-CoA + AMP + diphosphate  (endoplasmic reticulum membrane)
   Genes: Q6CVD2_KLULA

125. fatty-acid--CoA ligase (tetradecanoate), ER membrane (reversible), EC 6.2.1.3
   myristoyl-CoA + AMP + diphosphate -> coenzyme A + ATP + myristate  (endoplasmic reticulum membrane)
   Genes: Q6CVD2_KLULA

126. fatty-acid--CoA ligase (hexadecanoate), ER membrane, EC 6.2.1.3
   coenzyme A + ATP + palmitate -> palmitoyl-CoA + AMP + diphosphate  (endoplasmic reticulum membrane)
   Genes: Q6CVD2_KLULA

127. fatty-acid--CoA ligase (hexadecanoate), ER membrane (reversible), EC 6.2.1.3
   palmitoyl-CoA + AMP + diphosphate -> coenzyme A + ATP + palmitate  (endoplasmic reticulum membrane)
   Genes: Q6CVD2_KLULA

128. fatty-acid--CoA ligase (hexadecenoate), ER membrane, EC 6.2.1.3
   coenzyme A + ATP + palmitoleate -> palmitoleoyl-CoA(4-) + AMP + diphosphate  (endoplasmic reticulum membrane)
   Genes: Q6CVD2_KLULA

129. fatty-acid--CoA ligase (hexadecenoate), ER membrane (reversible), EC 6.2.1.3
   palmitoleoyl-CoA(4-) + AMP + diphosphate -> coenzyme A + ATP + palmitoleate  (endoplasmic reticulum membrane)
   Genes: Q6CVD2_KLULA

130. fatty-acid--CoA ligase (octadecanoate), ER membrane, EC 6.2.1.3
   coenzyme A + ATP + stearate -> stearoyl-CoA + AMP + diphosphate  (endoplasmic reticulum membrane)
   Genes: Q6CVD2_KLULA

131. fatty-acid--CoA ligase (octadecanoate), ER membrane (reversible), EC 6.2.1.3
   stearoyl-CoA + AMP + diphosphate -> coenzyme A + ATP + stearate  (endoplasmic reticulum membrane)
   Genes: Q6CVD2_KLULA

132. fatty-acid--CoA ligase (octadecenoate), ER membrane, EC 6.2.1.3
   coenzyme A + ATP + oleate -> oleoyl-CoA + AMP + diphosphate  (endoplasmic reticulum membrane)
   Genes: Q6CVD2_KLULA

133. fatty-acid--CoA ligase (octadecenoate), ER membrane (reversible), EC 6.2.1.3
   oleoyl-CoA + AMP + diphosphate -> coenzyme A + ATP + oleate  (endoplasmic reticulum membrane)
   Genes: Q6CVD2_KLULA

134. fatty-acid--CoA ligase (dodecanoate), lipid particle, EC 6.2.1.3
   coenzyme A + ATP + laurate -> diphosphate + AMP + lauroyl-CoA  (lipid particle)
   Genes: Q6CVD2_KLULA

135. fatty-acid--CoA ligase (dodecanoate), lipid particle (reversible), EC 6.2.1.3
   diphosphate + AMP + lauroyl-CoA -> coenzyme A + ATP + laurate  (lipid particle)
   Genes: Q6CVD2_KLULA

136. fatty-acid--CoA ligase (tetradecanoate), lipid particle, EC 6.2.1.3
   coenzyme A + ATP + myristate -> diphosphate + AMP + myristoyl-CoA  (lipid particle)
   Genes: Q6CVD2_KLULA

137. fatty-acid--CoA ligase (tetradecanoate), lipid particle (reversible), EC 6.2.1.3
   diphosphate + AMP + myristoyl-CoA -> coenzyme A + ATP + myristate  (lipid particle)
   Genes: Q6CVD2_KLULA

138. fatty-acid--CoA ligase (hexadecanoate), lipid particle, EC 6.2.1.3
   coenzyme A + ATP + palmitate -> diphosphate + AMP + palmitoyl-CoA  (lipid particle)
   Genes: Q6CVD2_KLULA

139. fatty-acid--CoA ligase (hexadecanoate), lipid particle (reversible), EC 6.2.1.3
   diphosphate + AMP + palmitoyl-CoA -> coenzyme A + ATP + palmitate  (lipid particle)
   Genes: Q6CVD2_KLULA

140. fatty-acid--CoA ligase (hexadecenoate), lipid particle, EC 6.2.1.3
   coenzyme A + ATP + palmitoleate -> diphosphate + AMP + palmitoleoyl-CoA(4-)  (lipid particle)
   Genes: Q6CVD2_KLULA

141. fatty-acid--CoA ligase (hexadecenoate), lipid particle (reversible), EC 6.2.1.3
   diphosphate + AMP + palmitoleoyl-CoA(4-) -> coenzyme A + ATP + palmitoleate  (lipid particle)
   Genes: Q6CVD2_KLULA

142. fatty-acid--CoA ligase (octadecanoate), lipid particle, EC 6.2.1.3
   coenzyme A + ATP + stearate -> diphosphate + AMP + stearoyl-CoA  (lipid particle)
   Genes: Q6CVD2_KLULA

143. fatty-acid--CoA ligase (octadecanoate), lipid particle (reversible), EC 6.2.1.3
   diphosphate + AMP + stearoyl-CoA -> coenzyme A + ATP + stearate  (lipid particle)
   Genes: Q6CVD2_KLULA

144. fatty-acid--CoA ligase (octadecenoate), lipid particle, EC 6.2.1.3
   coenzyme A + ATP + oleate -> diphosphate + AMP + oleoyl-CoA  (lipid particle)
   Genes: Q6CVD2_KLULA

145. fatty-acid--CoA ligase (octadecenoate), lipid particle (reversible), EC 6.2.1.3
   diphosphate + AMP + oleoyl-CoA -> coenzyme A + ATP + oleate  (lipid particle)
   Genes: Q6CVD2_KLULA

146. fatty-acid--CoA ligase (hexadecenoate), peroxisome, EC 6.2.1.3
   ATP + coenzyme A + palmitoleate -> AMP + diphosphate + palmitoleoyl-CoA(4-)  (peroxisome)
   Genes: Q6CVJ4_KLULA

147. fatty-acid--CoA ligase (hexadecenoate), peroxisome (reversible), EC 6.2.1.3
   AMP + diphosphate + palmitoleoyl-CoA(4-) -> ATP + coenzyme A + palmitoleate  (peroxisome)
   Genes: Q6CVJ4_KLULA

148. acyl-CoA oxidase (palmitoleoyl-CoA) (No1)
   oxygen [peroxisome] + palmitoleoyl-CoA(4-) [peroxisome] + 3.2337e-05 prot_Q6CKK7 [cytoplasm] -> hydrogen peroxide [peroxisome] + trans-2,cis-9-hexadecadienoyl-CoA [peroxisome]
   Genes: ACOX_KLULA

149. fatty-acid--CoA ligase (octadecenoate), peroxisome, EC 6.2.1.3
   ATP + coenzyme A + oleate -> AMP + diphosphate + oleoyl-CoA  (peroxisome)
   Genes: Q6CVJ4_KLULA

150. fatty-acid--CoA ligase (octadecenoate), peroxisome (reversible), EC 6.2.1.3
   AMP + diphosphate + oleoyl-CoA -> ATP + coenzyme A + oleate  (peroxisome)
   Genes: Q6CVJ4_KLULA

151. acyl-CoA oxidase (oleoyl-CoA) (No1)
   oleoyl-CoA [peroxisome] + oxygen [peroxisome] + 3.2337e-05 prot_Q6CKK7 [cytoplasm] -> hydrogen peroxide [peroxisome] + trans-2,cis-9-octadecadienoyl-CoA [peroxisome]
   Genes: ACOX_KLULA

152. fatty-acid--CoA ligase (arachidate), cell envelope, EC 6.2.1.3
   ATP + coenzyme A + arachidate -> AMP + diphosphate + icosanoyl-CoA  (cell envelope)
   Genes: Q6CVD2_KLULA

153. fatty-acid--CoA ligase (arachidate), cell envelope (reversible), EC 6.2.1.3
   AMP + diphosphate + icosanoyl-CoA -> ATP + coenzyme A + arachidate  (cell envelope)
   Genes: Q6CVD2_KLULA

154. fatty-acid--CoA ligase (behenate), cell envelope, EC 6.2.1.3
   ATP + coenzyme A + behenate -> AMP + diphosphate + docosanoyl-CoA  (cell envelope)
   Genes: Q6CVD2_KLULA

155. fatty-acid--CoA ligase (behenate), cell envelope (reversible), EC 6.2.1.3
   AMP + diphosphate + docosanoyl-CoA -> ATP + coenzyme A + behenate  (cell envelope)
   Genes: Q6CVD2_KLULA

156. fatty-acid--CoA ligase (lignoceric acid), cell envelope, EC 6.2.1.3
   ATP + coenzyme A + lignoceric acid -> AMP + diphosphate + tetracosanoyl-CoA  (cell envelope)
   Genes: Q6CVD2_KLULA

157. fatty-acid--CoA ligase (lignoceric acid), cell envelope (reversible), EC 6.2.1.3
   AMP + diphosphate + tetracosanoyl-CoA -> ATP + coenzyme A + lignoceric acid  (cell envelope)
   Genes: Q6CVD2_KLULA

158. fatty-acid--CoA ligase (cerotic acid), cell envelope, EC 6.2.1.3
   ATP + coenzyme A + cerotic acid -> AMP + diphosphate + hexacosanoyl-CoA  (cell envelope)
   Genes: Q6CVD2_KLULA

159. fatty-acid--CoA ligase (cerotic acid), cell envelope (reversible), EC 6.2.1.3
   AMP + diphosphate + hexacosanoyl-CoA -> ATP + coenzyme A + cerotic acid  (cell envelope)
   Genes: Q6CVD2_KLULA

160. alcohol dehydrogenase (ethanol to acetaldehyde) (arm)
   ethanol + NAD -> pmet_r_0163  (cytoplasm)
   Genes: ADH2_KLULA or ADH3 or ADH3 or ADH4

161. alcohol dehydrogenase (ethanol to acetaldehyde) (No1)
   pmet_r_0163 + 3.1023e-07 prot_P49383 -> acetaldehyde + H+ + NADH  (cytoplasm)
   Genes: ADH2_KLULA

162. alcohol dehydrogenase, (acetaldehyde to ethanol) (arm)
   acetaldehyde + H+ + NADH -> pmet_r_2115  (cytoplasm)
   Genes: ADH2_KLULA or ADH3 or ADH3 or ADH4

163. alcohol dehydrogenase, (acetaldehyde to ethanol) (No1)
   9.8155e-07 prot_P49383 + pmet_r_2115 -> ethanol + NAD  (cytoplasm)
   Genes: ADH2_KLULA

164. alcohol dehydrogenase, (acetaldehyde to ethanol) (No2)
   9.8155e-07 prot_P49384 + pmet_r_2115 -> ethanol + NAD  (cytoplasm)
   Genes: ADH3

165. alcohol dehydrogenase, (acetaldehyde to ethanol) (No3)
   9.8155e-07 prot_P49385 + pmet_r_2115 -> ethanol + NAD  (cytoplasm)
   Genes: ADH3

166. alcohol dehydrogenase (ethanol to acetaldehyde) (No2)
   pmet_r_0163 + 3.1023e-07 prot_P49384 -> acetaldehyde + H+ + NADH  (cytoplasm)
   Genes: ADH3

167. alcohol dehydrogenase (ethanol to acetaldehyde) (No3)
   pmet_r_0163 + 3.1023e-07 prot_P49385 -> acetaldehyde + H+ + NADH  (cytoplasm)
   Genes: ADH3

Subsystem: Fatty acid degradation